Organism: Lentinus brumalis. Proteins placed by automatic annotation (unreviewed entries).

Sub-pathway: AMP from adenine
Step 1 of 1: adenine phosphoribosyltransferase (EC 2.4.2.7). Genes: OH76DRAFT_1553786 (A0A371DKQ6)
  AMP + diphosphate = 5-phospho-alpha-D-ribose 1-diphosphate + adenine [RHEA:16609]

Sub-pathway: AMP from adenosine
Step 1 of 1: adenosine kinase (EC 2.7.1.20). Genes: OH76DRAFT_1380616 (A0A371DDD4)
  adenosine + ATP = AMP + ADP + H(+) [RHEA:20824]

Pathway: AMP biosynthesis via salvage pathway (purine metabolism) in Lentinus brumalis.
